Vesicle trafficking > Golgi-ER retrograde trafficking > vesicle tethering > COG tethering complex > component COG8
Lactuca sativa, MapMan bin assignment (PLAZA 5.0)

Identifier: 22.2.3.1.8
Parent bin: Vesicle trafficking > Golgi-ER retrograde trafficking > vesicle tethering > COG tethering complex

Genes assigned to this bin (1):
- Lsat_1_v5_gn_4_73880
